Organism: Punica granatum
Source: MapMan bin assignment (PLAZA 5.0)

Genes assigned to this bin (1):
- PGR142G0288

MapMan bin: RNA processing > RNA 3'-end processing > mRNA polyadenylation > Cleavage and Polyadenylation Specificity Factor (CPSF) complex > component CPSF100/Ydh1
Identifier: 16.3.1.2.2
Parent bin: RNA processing > RNA 3'-end processing > mRNA polyadenylation > Cleavage and Polyadenylation Specificity Factor (CPSF) complex
